Cellular response to starvation

Organism: Bos taurus
Source: Reactome R-BTA-9711097; GO: cellular response to starvation (GO:0009267)

Inferred computationally, by protein orthology, from the curated human pathway; names of forms and residue numbers follow that pathway's proteins.

References, PMID: 30844724, 28686218, 15837415, 29440070, 23216249, 30602761, 28546457, 22585903, 17470430, 29311260, 29078414, 15854902, 15878852, 20188139, 24732012, 29236692, 24529380, 28797581, 28768171, 16098514

Parent pathway: Cellular responses to stress
Contains the pathways:
- Amino acids regulate mTORC1

Members (sub-pathways included) (55): A0A3Q1M4W9, A0A3Q1MJ09, A0A3Q1NBC9, A0A452DI38, ATP6V0B, ATP6V0C, ATP6V0D1, ATP6V0D2, ATP6V0E1, ATP6V1A, ATP6V1B1, ATP6V1B2, ATP6V1C1, ATP6V1C2, ATP6V1E1, ATP6V1E2, ATP6V1F, ATP6V1G1, ATP6V1G2, ATP6V1G3, ATP6V1H, CASTOR1, CASTOR2, DEPDC5, F1MS52, FLCN, FNIP2, KICS2, KPTN, LAMTOR1, LAMTOR2, LAMTOR3, LAMTOR4, LAMTOR5, MIOS, MLST8, MTOR, NPRL3, RHEB, RPTOR, RRAGA, RRAGB, RRAGC, RRAGD, SAMTOR, SEC13, SEH1L, SESN1, SESN2, SH3BP4, SLC38A9, SZT2, TCIRG1, WDR24, WDR59